L-homocysteine biosynthesis in Actinoplanes friuliensis DSM 7358

Class: Amino-acid biosynthesis. Proteins placed by automatic annotation (unreviewed entries).

Sub-pathway: L-homocysteine from S-adenosyl-L-homocysteine
Step 1 of 1: adenosylhomocysteinase (EC 3.13.2.1). Genes: ahcY (AFR_03335, U5VTG8)
  S-adenosyl-L-homocysteine + H2O = L-homocysteine + adenosine [RHEA:21708]
